MapMan bin: RNA processing > RNA modification > pseudouridylation > tRNA pseudouridine synthase (Pus10)
Species: Amborella trichopoda
Database: MapMan bin assignment (PLAZA 5.0)
Identifier: 16.5.3.5
Parent bin: RNA processing > RNA modification > pseudouridylation

Genes assigned to this bin (1):
- ATR0665G248
